AMP biosynthesis via de novo pathway in Schaalia georgiae F0490

Class: Purine metabolism. Proteins placed by automatic annotation (unreviewed entries).

Sub-pathway: AMP from IMP
Step 1 of 2: adenylosuccinate synthase (EC 6.3.4.4). Genes: purA (HMPREF1317_0030, J1GTJ5)
  IMP + L-aspartate + GTP = N(6)-(1,2-dicarboxyethyl)-AMP + GDP + phosphate + 2 H(+) [RHEA:15753]
